# Homologous recombination - Acetobacter pasteurianus IFO 3283-07
KEGG pathway apu03440
Organism: Acetobacter pasteurianus IFO 3283-07 (Prokaryotes > Bacteria > Alphaproteobacteria > Acetobacter)
Projected from a reference pathway through KEGG orthologs, so not all of it need apply to this organism.
Class: Genetic Information Processing > Replication and repair

Homologous recombination (HR) is essential for the accurate repair of DNA double-strand breaks (DSBs), potentially lethal lesions. HR takes place in the late S-G2 phase of the cell cycle and involves the generation of a single-stranded region of DNA, followed by strand invasion, formation of a Holliday junction, DNA synthesis using the intact strand as a template, branch migration and resolution. It is investigated that RecA/Rad51 family proteins play a central role. The breast cancer susceptibility protein Brca2 and the RecQ helicase BLM (Bloom syndrome mutated) are tumor suppressors that maintain genome integrity, at least in part, through HR.

[Genes]
* recJ (APA07_21360): single-stranded-DNA-specific exonuclease RecJ [K07462; EC 3.1.-.-]
* ssb (APA07_25720): single-strand DNA binding protein Ssb [K03111]
* recF (APA07_12300): DNA replication and repair protein RecF [K03629]
* recO (APA07_19410): DNA repair protein RecO [K03584]
* recR (APA07_00540): DNA recombinase RecR [K06187]
* recA (APA07_00440): DNA recombinase RecA [K03553]
* APA07_21430: DNA polymerase I [K02335; EC 2.7.7.7]
* ruvA (APA07_26260): Holliday junction resolvase RusA [K03550]
* ruvB (APA07_26250): Holliday junction DNA helicase RuvB [K03551; EC 5.6.2.4]
* ruvC (APA07_26270): Holliday junction resolvase RuvC [K01159; EC 3.1.21.10]
* recG (APA07_11040): DNA helicase RecG [K03655; EC 5.6.2.4]
* recD_traA (APA07_41760): DNA helicase RecD/TraA [K03581; EC 3.1.11.5]
* APA07_19490: DNA polymerase III alpha subunit [K02337; EC 2.7.7.7]
* APA07_12310: DNA polymerase III beta subunit [K02338; EC 2.7.7.7]
* APA07_00520: DNA polymerase III gamma/tau subunit [K02343; EC 2.7.7.7]
* APA07_25500: DNA polymerase III delta subunit [K02340; EC 2.7.7.7]
* dnaC (APA07_11460): DNA polymerase III delta prime subunit DnaC [K02341; EC 2.7.7.7]
* APA07_08710: DNA polymerase III exonuclease epsilon subunit [K02342; EC 2.7.7.7]
* APA07_20310: DNA polymerase III exonuclease epsilon subunit like protein [K02342; EC 2.7.7.7]
* holC (APA07_07220): DNA polymerase III chi subunit HolC [K02339; EC 2.7.7.7]
* APA07_18330: primosomal protein N' [K04066; EC 5.6.2.4]
